Malonyl-CoA biosynthesis in Mongoliitalea lutea

Class: Lipid metabolism. Proteins placed by automatic annotation (unreviewed entries).

Sub-pathway: malonyl-CoA from acetyl-CoA
Step 1 of 1: biotin carboxylase (EC 6.3.4.14). Genes: accC (GCM10008106_35700, A0A8J3D2R7)
  N(6)-biotinyl-L-lysyl-[protein] + hydrogencarbonate + ATP = N(6)-carboxybiotinyl-L-lysyl-[protein] + ADP + phosphate + H(+) [RHEA:13501]
Step 1 of 1: acetyl-CoA carboxytransferase (EC 2.1.3.15). Genes: accA (GCM10008106_06880, A0A8J3CWW2), accD (GCM10008106_20450, A0A8J3CXR2)
  N(6)-carboxybiotinyl-L-lysyl-[protein] + acetyl-CoA = N(6)-biotinyl-L-lysyl-[protein] + malonyl-CoA [RHEA:54728]
